A KEGG organism pathway
Organism: Empidonax traillii (willow flycatcher) (Eukaryotes > Animals > Birds > Passeriformes)
Projected from a reference pathway through KEGG orthologs, so not all of it need apply to this organism.

Reactions
* 2-Aminoethylphosphonate => CMP-2-aminoethylphosphonate. CTP + 2-Aminoethylphosphonate <=> Diphosphate + CMP-2-aminoethylphosphonate (R04247, EC 2.7.7.14). Catalysed by ethanolamine-phosphate cytidylyltransferase: PCYT2 (114060342).
* CMP-2-aminoethylphosphonate => Diacylglyceryl-2-aminoethylphosphonate. CMP-2-aminoethylphosphonate + 1,2-Diacyl-sn-glycerol <=> CMP + Diacylglyceryl-2-aminoethylphosphonate (R04920, EC 2.7.8.1). Catalysed by ethanolaminephosphotransferase: 114060604, SELENOI (114072280); choline/ethanolamine phosphotransferase: 114071758.
* N-Trimethyl-2-aminoethylphosphonate => CMP-N-trimethyl-2-aminoethylphosphonate. CTP + N-Trimethyl-2-aminoethylphosphonate <=> Diphosphate + CMP-N-trimethyl-2-aminoethylphosphonate (R02590, EC 2.7.7.15). Catalysed by choline-phosphate cytidylyltransferase: PCYT1A (114057585), PCYT1B (114057643).
* CMP-N-trimethyl-2-aminoethylphosphonate => Diacylglyceryl-N-trimethyl-2-aminoethylphosphonate. CMP-N-trimethyl-2-aminoethylphosphonate + 1,2-Diacyl-sn-glycerol <=> CMP + Diacylglyceryl-N-trimethyl-2-aminoethylphosphonate (R04922, EC 2.7.8.2). Catalysed by diacylglycerol cholinephosphotransferase: CHPT1 (114056155); choline/ethanolamine phosphotransferase: 114071758.

This pathway is Phosphonate and phosphinate metabolism - Empidonax traillii (willow flycatcher).
KEGG pathway etl00440
Class: Metabolism > Metabolism of other amino acids

Natural products containing carbon-phosphorous bonds, so-called C-P compounds, are derivatives of phosphonate and phosphinate with substitution of alkyl group for hydrogen of phosphorus-hydrogen bonds. C-P compounds have been found in many organisms, but only protists and bacteria, mostly Actinobacteria, have biosynthetic capacity. A common reaction in the biosynthetic pathway is C-P bond forming reaction from phosphoenolpyruvate (PEP) to phosphonopyruvate (PnPy) catalyzed by PEP phosphomutase. 2-Aminoethylphosphonate (AEP) is the most abundant C-P compound in the natural world. AEP derivatives include phosphonoprotein, phosphonoglycan, and phosphonolipid. Other known C-P compounds are bioactive substances used in medicine (antibiotics) and agriculture (herbicide) such as fosfomycin, FR-33289, rhizocticin, and bialaphos.
